# Citrate cycle (TCA cycle) - Candidatus Nitrosotenuis chungbukensis
KEGG pathway nck00020
Organism: Candidatus Nitrosotenuis chungbukensis (Prokaryotes > Archaea > Nitrososphaerota > Nitrosotenuis)
Projected from a reference pathway through KEGG orthologs, so not all of it need apply to this organism.
Class: Metabolism > Carbohydrate metabolism

The citrate cycle (TCA cycle, Krebs cycle) is an important aerobic pathway for the final steps of the oxidation of carbohydrates and fatty acids. The cycle starts with acetyl-CoA, the activated form of acetate, derived from glycolysis and pyruvate oxidation for carbohydrates and from beta oxidation of fatty acids. The two-carbon acetyl group in acetyl-CoA is transferred to the four-carbon compound of oxaloacetate to form the six-carbon compound of citrate. In a series of reactions two carbons in citrate are oxidized to CO2 and the reaction pathway supplies NADH for use in the oxidative phosphorylation and other metabolic processes. The pathway also supplies important precursor metabolites including 2-oxoglutarate. At the end of the cycle the remaining four-carbon part is transformed back to oxaloacetate. According to the genome sequence data, many organisms seem to lack genes for the full cycle, but contain genes for specific segments.

Reactions
* Acetyl-CoA + Oxaloacetate <=> Citrate. Citrate + CoA <=> Acetyl-CoA + H2O + Oxaloacetate (R00351, EC 2.3.3.1, 2.3.3.5). Catalysed by citrate synthase: QVH35_10580.
* 2-Oxoglutarate <=> Succinyl-CoA. 2 Reduced ferredoxin + Succinyl-CoA + CO2 + 2 H+ <=> 2 Oxidized ferredoxin + 2-Oxoglutarate + CoA (R01197, EC 1.2.7.11, 1.2.7.3). Catalysed by 2-oxoglutarate/2-oxoacid ferredoxin oxidoreductase subunit beta: QVH35_06040.
* Succinyl-CoA <=> Succinate. ATP + Succinate + CoA <=> ADP + Orthophosphate + Succinyl-CoA (R00405, EC 6.2.1.5). Catalysed by succinyl-CoA synthetase alpha subunit: sucD (QVH35_10840).
* Succinate <=> Fumarate. Quinone + Succinate <=> Hydroquinone + Fumarate (R02164, EC 1.3.5.1). Catalysed by succinate dehydrogenase iron-sulfur subunit: QVH35_01490; succinate dehydrogenase cytochrome b subunit: QVH35_01500.
* (S)-Malate <=> Oxaloacetate. (S)-Malate + NAD+ <=> Oxaloacetate + NADH + H+ (R00342, EC 1.1.1.37). Catalysed by malate dehydrogenase: QVH35_04590, QVH35_05630.
* Pyruvate <=> Acetyl-CoA. 2 Reduced ferredoxin + Acetyl-CoA + CO2 + 2 H+ <=> 2 Oxidized ferredoxin + Pyruvate + CoA (R01196, EC 1.2.7.11). Catalysed by 2-oxoglutarate/2-oxoacid ferredoxin oxidoreductase subunit beta: QVH35_06040.

Compounds on the reference map, across all species
Pyruvate; Acetyl-CoA; 2-Oxoglutarate; Oxaloacetate; Succinate; Thiamin diphosphate; Phosphoenolpyruvate; Succinyl-CoA; Fumarate; (S)-Malate; Citrate; Isocitrate; cis-Aconitate; 2-(alpha-Hydroxyethyl)thiamine diphosphate; Oxalosuccinate; 3-Carboxy-1-hydroxypropyl-ThPP; Enzyme N6-(lipoyl)lysine; Enzyme N6-(dihydrolipoyl)lysine; [Dihydrolipoyllysine-residue succinyltransferase] S-succinyldihydrolipoyllysine; [Dihydrolipoyllysine-residue acetyltransferase] S-acetyldihydrolipoyllysine

Related pathways
* Glycolysis / Gluconeogenesis; Fatty acid biosynthesis; Fatty acid degradation; Oxidative phosphorylation; Arginine biosynthesis; Alanine, aspartate and glutamate metabolism; Valine, leucine and isoleucine degradation; Tyrosine metabolism; Glyoxylate and dicarboxylate metabolism
